AGORA2 Bacteroides stercoris ERR2230062: Tyrosine metabolism
Organism: Bacteroides stercoris ERR2230062
5 reactions and 7 genes.

1. phenylacetate-CoA ligase (hydroxyphenylacetate), EC 6.2.1.-
   4-hydroxyphenylacetate + ATP + Coenzyme A <-> AMP + 4-Hydroxyphenylacetyl-CoA + Diphosphate  (cytosol)

2. indolepyruvate ferredoxin oxidoreductase (hydroxyphenylpyvurate), EC 1.2.7.8
   3-(4-hydroxyphenyl)pyruvate + Coenzyme A + Oxidized ferredoxin + proton <-> Carbon dioxide + Reduced ferredoxin + 4-Hydroxyphenylacetyl-CoA  (cytosol)

3. prephenate dehydrogenase, EC 1.3.1.12
   Nicotinamide adenine dinucleotide + Prephenate -> 3-(4-hydroxyphenyl)pyruvate + Carbon dioxide + Nicotinamide adenine dinucleotide - reduced  (cytosol)
   Genes: ERR2230062.contigs.RAST.CDS.160
   MetaNetX MNXR4402

4. Tyrosine Transaminase, EC 2.6.1.1, 2.6.1.5, 2.6.1.57, 2.6.1.9
   2-Oxoglutarate + L-tyrosine <-> 3-(4-hydroxyphenyl)pyruvate + L-glutamate  (cytosol)
   Genes: (ERR2230062.contigs.RAST.CDS.162 or ERR2230062.contigs.RAST.CDS.3052 or ERR2230062.contigs.RAST.CDS.172 or ERR2230062.contigs.RAST.CDS.218 or ERR2230062.contigs.RAST.CDS.1569) or ERR2230062.contigs.RAST.CDS.162 or (unknown gene and ERR2230062.contigs.RAST.CDS.1770)
   KEGG R00734; MetaNetX MNXR105000

5. PrephenateNADP+ oxidoreductase(decarboxylating), EC 1.3.1.13
   Nicotinamide adenine dinucleotide phosphate + Prephenate -> 3-(4-hydroxyphenyl)pyruvate + Carbon dioxide + Nicotinamide adenine dinucleotide phosphate - reduced  (cytosol)
   Genes: ERR2230062.contigs.RAST.CDS.160
   MetaNetX MNXR4403